EMBL GEMs Streptomyces pristinaespiralis HCCB 10218: Inorganic Ion Transport and Metabolism
Organism: Streptomyces pristinaespiralis HCCB 10218
31 reactions and 24 genes.
The model file names no subsystems; reactions are grouped by the subsystem or pathway that their identifiers have in BiGG, VMH, KEGG or MetaCyc, so a group may be only a fragment of its pathway.

reaction | equation | compartment | EC | gene rule | PMID
Arsenate reductase | Arsenate + 2 Reduced glutathione -> Arsenite + Oxidized glutathione + H2O | cytosol | 1.20.4.1 | H3L99_RS10305 | -
Chloride transport out via proton antiport (2:1) (periplasm) | H+ [cytosol] + 2 Chloride [periplasm] -> 2 Chloride [cytosol] + H+ [periplasm] | several | - | - | -
Cobalt (Co+2) ABC transporter (periplasm) | ATP [cytosol] + Co2+ [cytosol] + H2O [cytosol] -> ADP [cytosol] + H+ [cytosol] + Phosphate [cytosol] + Co2+ [periplasm] | several | - | H3L99_RS02790 | -
Cobalt (Co+2) transport out via proton antiport (periplasm) | Co2+ [cytosol] + H+ [periplasm] -> H+ [cytosol] + Co2+ [periplasm] | several | - | H3L99_RS31965 | -
Cuprous Oxidase (Cu+1) | 4 Cu+ + 4 H+ + O2 -> 4 Cu2+ + 2 H2O | periplasm | 1.16.3 | H3L99_RS27375 or WP_063805333.1 | -
Glycosyl transferase | Enterochelin + UDPglucose -> H+ + UDP + Enterobactin monoglycosylated | cytosol | - | H3L99_RS01250 or WP_078535551.1 | -
Glycosyl transferase | UDPglucose + Enterobactin monoglycosylated -> H+ + UDP + Salmochelin-S4 | cytosol | - | H3L99_RS01250 or WP_078535551.1 | -
FMNH2-dependent monooxygenase | Reduced FMN + Isethionic acid + O2 -> FMN + Glycolaldehyde + H+ + H2O + Sulfite | cytosol | 1.14.14.5 | H3L99_RS00910 | -
FMNH2-dependent monooxygenase (methanesulfonate) | Reduced FMN + Methanesulfonate + O2 -> Formaldehyde + FMN + H+ + H2O + Sulfite | cytosol | 1.14.14.5 | H3L99_RS00910 | -
FMNH2-dependent monooxygenase (ethanesulfonate) | Ethanesulfonate + Reduced FMN + O2 -> Acetaldehyde + FMN + H+ + H2O + Sulfite | cytosol | - | H3L99_RS00910 | -
FMNH2-dependent monooxygenase (butanesulfonate) | Butanesulfonate + Reduced FMN + O2 -> Butanal + FMN + H+ + H2O + Sulfite | cytosol | 1.14.14.5 | H3L99_RS00910 | -
FMNH2-dependent monooxygenase (sulfoacetate) | Reduced FMN + O2 + Sulfoacetate -> FMN + Glyoxylate + H+ + H2O + Sulfite | cytosol | - | H3L99_RS00910 | -
Iron (II) transport via ABC system (periplasm) | ATP [cytosol] + H2O [cytosol] + Fe2+ [periplasm] -> ADP [cytosol] + Fe2+ [cytosol] + H+ [cytosol] + Phosphate [cytosol] | several | - | WP_053556721.1 | -
Enterochelin transport (secretion periplasm) | Enterochelin [periplasm] + H+ [periplasm] -> H+ [cytosol] + Enterochelin [extracellular space] | several | - | pstS | -
Ferroxidase | 4 Fe2+ + 4 H+ + O2 -> 4 Fe3+ + 2 H2O | periplasm | 1.16.3.1 | H3L99_RS27375 or WP_063805333.1 | -
Manganese (Mn+2) transport out via proton antiport (periplasm) | Mn2+ [cytosol] + H+ [periplasm] -> H+ [cytosol] + Mn2+ [periplasm] | several | - | H3L99_RS31965 | -
Molybdate transport via ABC system (periplasm) | ATP [cytosol] + H2O [cytosol] + Molybdate [periplasm] -> ADP [cytosol] + H+ [cytosol] + Molybdate [cytosol] + Phosphate [cytosol] | several | 3.6.3.29 | modA and H3L99_RS29010 | -
Sodium proton antiporter (H:NA is 2) (periplasm) | Sodium [cytosol] + 2 H+ [periplasm] -> 2 H+ [cytosol] + Sodium [periplasm] | several | - | nhaA | -
Sodium transport out via proton antiport (cytoplasm to periplasm) | Sodium [cytosol] + H+ [periplasm] -> H+ [cytosol] + Sodium [periplasm] | several | - | H3L99_RS19510 or H3L99_RS06890 or H3L99_RS15100 or WP_078535372.1 | -
Ammonia reversible transport (periplasm) | Ammonium [periplasm] <-> Ammonium [cytosol] | several | - | none (spontaneous) | -
O2 transport via diffusion (periplasm) | O2 [periplasm] <-> O2 [cytosol] | several | - | none (spontaneous) | -
Phosphate reversible transport via symport (periplasm) | H+ [periplasm] + Phosphate [periplasm] <-> H+ [cytosol] + Phosphate [cytosol] | several | - | H3L99_RS16920 | -
Salmochelin S4 transport secretion periplasm | H+ [periplasm] + Salmochelin-S4 [periplasm] -> H+ [cytosol] + Salmochelin-S4 [extracellular space] | several | - | - | -
Sulfate transport in via proton symport (periplasm to cytoplasm) | H+ [periplasm] + Sulfate [periplasm] -> H+ [cytosol] + Sulfate [cytosol] | several | - | - | -
Zinc (Zn+2) transport out via proton antiport (periplasm) | Zinc [cytosol] + H+ [periplasm] -> H+ [cytosol] + Zinc [periplasm] | several | - | H3L99_RS31965 | -
Cadmium (Cd+2) transport out via proton antiport (periplasm) | Cadmium [cytosol] + H+ [periplasm] -> H+ [cytosol] + Cadmium [periplasm] | several | - | H3L99_RS31965 | -
Cadmium (+2) transport in via permease (no H+) | Cadmium [periplasm] -> Cadmium [cytosol] | several | - | - | -
Potassium transport in via proton symport (periplasm) | H+ [periplasm] + Potassium [periplasm] -> H+ [cytosol] + Potassium [cytosol] | several | - | H3L99_RS26875 or H3L99_RS26870 or H3L99_RS18420 | -
Potassium transport out via proton antiport (periplasm) | Potassium [cytosol] + H+ [periplasm] -> H+ [cytosol] + Potassium [periplasm] | several | - | H3L99_RS06890 or WP_078535372.1 | -
Nickle (Ni+2) transport out via proton antiport (periplasm) | Nickel [cytosol] + H+ [periplasm] -> H+ [cytosol] + Nickel [periplasm] | several | - | H3L99_RS31965 | -
Nickel transport via ABC system (uptake, periplasm) | ATP [cytosol] + H2O [cytosol] + Nickel [periplasm] -> ADP [cytosol] + H+ [cytosol] + Nickel [cytosol] + Phosphate [cytosol] | several | 3.6.3.24 | H3L99_RS14975 and cbiQ and H3L99_RS14965 | -

Genes: H3L99_RS10305, H3L99_RS31965, H3L99_RS02790, H3L99_RS27375, WP_063805333.1, H3L99_RS01250, WP_078535551.1, H3L99_RS00910, WP_053556721.1, pstS, H3L99_RS26875, H3L99_RS26870, H3L99_RS18420, H3L99_RS06890, WP_078535372.1, modA, H3L99_RS29010, nhaA, H3L99_RS19510, H3L99_RS15100, H3L99_RS14975, cbiQ, H3L99_RS14965, H3L99_RS16920